Organism: Megasphaera vaginalis (ex Srinivasan et al. 2021). Proteins placed by automatic annotation (unreviewed entries).

Other members. Genes: HMPREF1250_0479 (U7UCR7)

Pathway: molybdopterin biosynthesis (cofactor biosynthesis) in Megasphaera vaginalis (ex Srinivasan et al. 2021).
